Pectin degradation in Spirosoma radiotolerans

Class: Glycan metabolism. Proteins placed by automatic annotation (unreviewed entries).

Sub-pathway: 2-dehydro-3-deoxy-D-gluconate from pectin
Step 4 of 5: 5-dehydro-4-deoxy-D-glucuronate isomerase (EC 5.3.1.17). Genes: kduI (SD10_19055, A0A0E3VAT7)
  5-dehydro-4-deoxy-D-glucuronate = 3-deoxy-D-glycero-2,5-hexodiulosonate [RHEA:23896]
